Clusters of the STRING functional association network
Organism: Salmonella bongori NCTC 12419

Mixed, incl. Helix_turn_helix, arabinose operon control protein, and Lactose permease-like: araD, araA, araB, SBG_RS00695, yicJ_6, ykgD, ramA, rhaR_1, SBG_RS07285, yicJ_5, scrY, rob_1, yesR_2, SBG_RS09000, SBG_RS10375, gadX, ypdC_2, araE, SBG_RS14130, SBG_RS14135, yicJ_2, yiaB, xylB, xylA, xylR, yicI_1, yicJ, yiiL, rhaD, rhaA, rhaB, rhaS, rhaR, rhaT, yijO, melR
Mixed, incl. Rhamnose metabolic process, and Arabinose catabolism: araD, araA, araB, ykgD, ramA, rhaR_1, rob_1, gadX, ypdC_2, araE, yiaB, xylB, xylA, xylR, yiiL, rhaD, rhaA, rhaB, rhaS, rhaR, rhaT, yijO, melR
Pentose metabolic process, and Rhamnose metabolic process: araD, araA, araB, araE, yiaB, xylB, xylA, xylR, yiiL, rhaD, rhaA, rhaB, rhaR, rhaT
Rhamnose catabolic process, and Rhamnose metabolism: yiiL, rhaD, rhaA, rhaB, rhaR, rhaT
Helix_turn_helix, arabinose operon control protein: ykgD, rhaR_1, rob_1, yijO, melR
Mixed, incl. Lactose permease-like, and Glycosyl hydrolases family 43: SBG_RS00695, yicJ_6, SBG_RS07285, yicJ_5, scrY, yesR_2, SBG_RS09000, SBG_RS10375, SBG_RS14130, SBG_RS14135, yicJ_2, yicI_1, yicJ
Lactose permease-like, and Galactose mutarotase-like: SBG_RS00695, yicJ_6, yesR_2, SBG_RS09000, yicI_1, yicJ
DNA/RNA polymerase superfamily, and LexA-like: polB, dinP, sulA, dinI, umuC, umuD, recN, lexA
Mixed, incl. Periplasmic binding protein-like domain, and Putative inner membrane exporter, YdcZ: fruR, lacI, hupB, cspE, purR_3, deoR, cspD, himD, himA, ydiK, STY1756, puuP, laaA, SBG_RS06335, rbsK_5, purR, SBG_1254, malR, araH, SBG_RS09615, SBG_RS09620, gntR_5, mglC, mglA, mglB, galS, gntR_3, galR, ascG, gntR, rbsK_2, SBG_RS16310, SBG_RS16315, php, SBG_RS16325, SBG_3227, rbsD, rbsA, rbsC, rbsB, rbsR, SBG_RS18395, cytR, treR, SBG_RS20740
Periplasmic binding protein-like domain, and Histone-like DNA-binding protein: fruR, lacI, hupB, cspE, purR_3, deoR, cspD, himD, himA, malR, gntR_5, galS, gntR_3, galR, ascG, gntR, SBG_3227, SBG_RS18395, cytR, treR, SBG_RS20740
Periplasmic binding protein-like domain: fruR, lacI, purR_3, deoR, malR, gntR_5, galS, gntR_3, galR, ascG, gntR, SBG_3227, cytR, treR, SBG_RS20740
Periplasmic binding protein-like domain: fruR, purR_3, malR, gntR_5, galS, galR, ascG, SBG_3227, cytR, treR
Periplasmic binding protein-like domain: fruR, purR_3, malR, gntR_5, SBG_3227
Histone-like DNA-binding protein, and Negative regulation of protein-containing complex disassembly: hupB, cspE, himD, himA, SBG_RS18395
Mixed, incl. Putative inner membrane exporter, YdcZ, and ABC transporter, permease: puuP, laaA, SBG_RS06335, rbsK_5, araH, SBG_RS09615, SBG_RS09620, mglC, mglA, mglB, rbsK_2, SBG_RS16310, SBG_RS16315, php, SBG_RS16325, rbsD, rbsA, rbsC, rbsB, rbsR
Mixed, incl. Putative inner membrane exporter, YdcZ, and STM3548-like: SBG_RS09615, SBG_RS09620, rbsK_2, SBG_RS16310, SBG_RS16315, php, SBG_RS16325
Monosaccharide binding, and ABC transporter, permease: araH, rbsD, rbsA, rbsC, rbsB
Mixed, incl. Aldo/keto reductase family, and Iron-containing alcohol dehydrogenase: yhdN-2, proP_1, iolS_3, mgsA, ytbE, tdh_2, ydjE_2, gutB_4, gatY_3, ydjH_2, iolS_2, glcR_3, ydjE_1, SBG_1505, iolS_1, yvgN, yqhD_4, hsdA, SBOV32291, yqhD_2, dkgA, citT_1, hit, gldA, proP_2, yjfQ
Mixed, incl. Alcohol dehydrogenase, iron-type, conserved site, and DeoR C-terminal sensor domain: mgsA, tdh_2, ydjE_2, gutB_4, gatY_3, ydjH_2, iolS_2, glcR_3, ydjE_1, yqhD_2, gldA, yjfQ
Mixed, incl. L-threonine 3-dehydrogenase activity, and Tagatose-bisphosphate aldolase activity: tdh_2, ydjE_2, gutB_4, gatY_3, ydjH_2
Mixed, incl. Aldo/keto reductase family, and AhpD-like: yhdN-2, iolS_3, ytbE, SBG_1505, iolS_1, yvgN, yqhD_4, hsdA, SBOV32291, dkgA, citT_1, hit
Aldo/keto reductase family: yhdN-2, iolS_3, ytbE, SBG_1505, iolS_1, yvgN
Mixed, incl. ABC-type polyamine transporter activity, and Anaerobic sulphatase maturase, radical SAM: atsA, chuR_5, SBG_RS00190, SBG_RS00355, nfnB, SBG_RS04025, nfsA, rimK, SBG_RS04040, potF, potG, potH, potI, ybjO, ybjF, SBG_0778, SBG_RS04085, potD, potC, potB, potA, chuR_2, nemA, rpiR, SBG_RS16975, SBG_RS16980, ydeM_1, yidF, yidG
Mixed, incl. ABC-type polyamine transporter activity, and Polyamine binding: nfnB, SBG_RS04025, nfsA, rimK, SBG_RS04040, potF, potG, potH, potI, ybjO, ybjF, SBG_0778, potD, potC, potB, potA, nemA
ABC-type polyamine transporter activity, and Polyamine binding: potF, potG, potH, potI, potD, potC, potB, potA
Mixed, incl. Nitrotoluene metabolic process, and Nitroreductase: nfnB, SBG_RS04025, nfsA, rimK, SBG_RS04040, nemA
DNA replication: rnhB, dnaE, rnhA, dnaQ, dnaX, holA, holB, holE, dnaN, priA, ssb, holC, holD
Anaerobic sulphatase maturase, radical SAM, and Sulfuric ester hydrolase activity: atsA, chuR_5, SBG_RS00190, SBG_RS00355, SBG_RS04085, chuR_2, rpiR, SBG_RS16975, SBG_RS16980, ydeM_1, yidF, yidG
Iron-sulfur cluster-binding domain, and Sulfatase, N-terminal: atsA, chuR_5, SBG_RS00190, SBG_RS00355, SBG_RS04085, chuR_2
DNA polymerase III complex: dnaX, holA, holB, dnaN, holC, holD
Mixed, incl. Inorganic anion transport, and Orn/Lys/Arg decarboxylase, major domain: SBG_RS00035, speD, speE, yadQ, ldcC, SBG_RS01130, yaeB, yaeC, yaeE, metN_3, brnQ, proY, pheP, crcB, SBG_RS02790, SBG_RS03075, potE, speC_6, asr, SBG_1312, ynfM_2, clcB_2, marC_1, SBG_RS08640, ppk, ppx, cadB, cadA, speB, speA, speC, yrdA, SBG_RS16525, pitA, phoU, pstB, pstA, pstC, pstS, gppA, adi
Mixed, incl. Orn/Lys/Arg decarboxylase, major domain, and Spermidine biosynthetic process: SBG_RS00035, speD, speE, yadQ, ldcC, SBG_RS01130, brnQ, proY, pheP, crcB, SBG_RS02790, SBG_RS03075, potE, speC_6, asr, SBG_1312, ynfM_2, clcB_2, marC_1, cadB, cadA, speB, speA, speC, yrdA, adi
Mixed, incl. Orn/Lys/Arg decarboxylase, major domain, and Spermidine biosynthetic process: SBG_RS00035, speD, speE, yadQ, ldcC, SBG_RS01130, brnQ, proY, pheP, SBG_RS03075, potE, speC_6, clcB_2, cadB, cadA, speB, speA, speC, yrdA, adi
Orn/Lys/Arg decarboxylase, major domain, and Spermidine biosynthetic process: speD, speE, ldcC, SBG_RS01130, SBG_RS03075, potE, speC_6, cadB, cadA, speB, speA, speC, yrdA, adi
Spermidine biosynthetic process, and Orn/Lys/Arg decarboxylase, C-terminal: speD, speE, speB, speA, speC, adi
Orn/Lys/Arg decarboxylase, N-terminal, and Vicinal oxygen chelate (VOC) domain: ldcC, SBG_RS01130, cadB, cadA, yrdA
Chloride channel, core, and Amino acid permease/ SLC12A domain: SBG_RS00035, yadQ, brnQ, proY, pheP, clcB_2
Mixed, incl. Positive regulation of secretion, and Fluoride transmembrane transport: crcB, SBG_RS02790, asr, SBG_1312, ynfM_2, marC_1
Mixed, incl. Phosphate ion transport, and Ppx/GppA phosphatase: yaeB, yaeC, yaeE, metN_3, SBG_RS08640, ppk, ppx, SBG_RS16525, pitA, phoU, pstB, pstA, pstC, pstS, gppA
Phosphate ion transport, and Ppx/GppA phosphatase: ppk, ppx, SBG_RS16525, pitA, phoU, pstB, pstA, pstC, pstS, gppA
